Organism: Myotis brandtii. Proteins placed by automatic annotation (unreviewed entries).

Member: 1-acylglycerophosphocholine O-acyltransferase (EC 2.3.1.23); 1-acylglycerol-3-phosphate O-acyltransferase (EC 2.3.1.51); 1-alkylglycerophosphocholine O-acetyltransferase (EC 2.3.1.67); plasmalogen synthase (EC 2.3.1.25). Genes: D623_10004751 (S7MRW7)
  a 1-acyl-sn-glycero-3-phosphocholine + an acyl-CoA = a 1,2-diacyl-sn-glycero-3-phosphocholine + CoA [RHEA:12937]
  1-hexadecanoyl-sn-glycero-3-phosphocholine + (9Z)-octadecenoyl-CoA = 1-hexadecanoyl-2-(9Z-octadecenoyl)-sn-glycero-3-phosphocholine + CoA [RHEA:35991]
  a 1-acyl-sn-glycero-3-phosphate + an acyl-CoA = a 1,2-diacyl-sn-glycero-3-phosphate + CoA [RHEA:19709]
  a 1-O-alkyl-sn-glycero-3-phosphocholine + acetyl-CoA = a 1-O-alkyl-2-acetyl-sn-glycero-3-phosphocholine + CoA [RHEA:18461]
  a 1-O-(1Z-alkenyl)-sn-glycero-3-phosphocholine + an acyl-CoA = a 1-O-(1Z-alkenyl)-2-acyl-sn-glycero-3-phosphocholine + CoA [RHEA:10344]
  1-hexadecanoyl-sn-glycero-3-phosphocholine + acetyl-CoA = 1-hexadecanoyl-2-acetyl-sn-glycero-3-phosphocholine + CoA [RHEA:37703]
  1-O-hexadecyl-sn-glycero-3-phosphocholine + acetyl-CoA = 1-O-hexadecyl-2-acetyl-sn-glycero-3-phosphocholine + CoA [RHEA:37719]
  1-hexadecanoyl-sn-glycero-3-phosphate + (9Z)-octadecenoyl-CoA = 1-hexadecanoyl-2-(9Z-octadecenoyl)-sn-glycero-3-phosphate + CoA [RHEA:33187]
  1-(9Z-octadecenoyl)-sn-glycero-3-phosphate + (9Z)-octadecenoyl-CoA = 1,2-di-(9Z-octadecenoyl)-sn-glycero-3-phosphate + CoA [RHEA:37131]
  nonadecanoyl-CoA + 1-(9Z-octadecenoyl)-sn-glycero-3-phosphate = 1-(9Z)-octadecenoyl-2-nonadecanoyl-sn-glycero-3-phosphate + CoA [RHEA:37595]
  1-octadecanoyl-sn-glycero-3-phosphocholine + acetyl-CoA = 1-octadecanoyl-2-acetyl-sn-glycero-3-phosphocholine + CoA [RHEA:37707]
  a 1-O-(1Z-alkenyl)-sn-glycero-3-phosphocholine + acetyl-CoA = 1-O-(1Z)-alkenyl-2-acetyl-sn-glycero-3-phosphocholine + CoA [RHEA:37711]
  1-(9Z-octadecenoyl)-sn-glycero-3-phosphate + (9Z,12Z)-octadecadienoyl-CoA = 1-(9Z)-octadecenoyl-2-(9Z,12Z)-octadecadienoyl-sn-glycero-3-phosphate + CoA [RHEA:37159]
  1-octadecanoyl-sn-glycero-3-phosphate + (9Z)-octadecenoyl-CoA = 1-octadecanoyl-2-(9Z-octadecenoyl)-sn-glycero-3-phosphate + CoA [RHEA:37163]
  pentadecanoyl-CoA + 1-(9Z-octadecenoyl)-sn-glycero-3-phosphate = 1-(9Z)-octadecenoyl-2-pentadecanoyl-sn-glycero-3-phosphate + CoA [RHEA:37175]
  1-O-octadecyl-sn-glycero-3-phosphocholine + acetyl-CoA = 1-O-octadecyl-2-acetyl-sn-glycero-3-phosphocholine + CoA [RHEA:37699]
  1-heptadecanoyl-sn-glycero-3-phosphate + (9Z)-octadecenoyl-CoA = 1-heptadecanoyl-2-(9Z)-octadecenoyl-sn-glycero-3-phosphate + CoA [RHEA:37151]
  1-O-octadecyl-sn-glycero-3-phosphocholine + (5Z,8Z,11Z,14Z)-eicosatetraenoyl-CoA = 1-O-octadecyl-2-(5Z,8Z,11Z,14Z)-eicosatetraenoyl-sn-glycero-3-phosphocholine + CoA [RHEA:37747]
  1-(9Z-octadecenoyl)-sn-glycero-3-phosphate + hexadecanoyl-CoA = 1-(9Z)-octadecenoyl-2-hexadecanoyl-sn-glycero-3-phosphate + CoA [RHEA:37143]
  heptadecanoyl-CoA + 1-(9Z-octadecenoyl)-sn-glycero-3-phosphate = 1-(9Z)-octadecenoyl-2-heptadecanoyl-sn-glycero-3-phosphate + CoA [RHEA:37155]
  1-(9Z-octadecenoyl)-sn-glycero-3-phosphate + tetradecanoyl-CoA = 1-(9Z)-octadecenoyl-2-tetradecanoyl-sn-glycero-3-phosphate + CoA [RHEA:37171]
Member: 1-acylglycerophosphocholine O-acyltransferase (EC 2.3.1.23); 1-acylglycerol-3-phosphate O-acyltransferase (EC 2.3.1.51); 1-alkylglycerophosphocholine O-acetyltransferase (EC 2.3.1.67); plasmalogen synthase (EC 2.3.1.25). Genes: D623_10035805 (S7MFF1)
  a 1-acyl-sn-glycero-3-phosphocholine + an acyl-CoA = a 1,2-diacyl-sn-glycero-3-phosphocholine + CoA [RHEA:12937]
  1-hexadecanoyl-sn-glycero-3-phosphocholine + (9Z)-octadecenoyl-CoA = 1-hexadecanoyl-2-(9Z-octadecenoyl)-sn-glycero-3-phosphocholine + CoA [RHEA:35991]
  a 1-acyl-sn-glycero-3-phosphate + an acyl-CoA = a 1,2-diacyl-sn-glycero-3-phosphate + CoA [RHEA:19709]
  (9Z,12Z)-octadecadienoyl-CoA + 1-hexadecanoyl-sn-glycero-3-phosphocholine = 1-hexadecanoyl-2-(9Z,12Z-octadecadienoyl)-sn-glycero-3-phosphocholine + CoA [RHEA:35995]
  a 1-O-alkyl-sn-glycero-3-phosphocholine + acetyl-CoA = a 1-O-alkyl-2-acetyl-sn-glycero-3-phosphocholine + CoA [RHEA:18461]
  a 1-O-(1Z-alkenyl)-sn-glycero-3-phosphocholine + an acyl-CoA = a 1-O-(1Z-alkenyl)-2-acyl-sn-glycero-3-phosphocholine + CoA [RHEA:10344]
  1-hexadecanoyl-sn-glycero-3-phosphocholine + acetyl-CoA = 1-hexadecanoyl-2-acetyl-sn-glycero-3-phosphocholine + CoA [RHEA:37703]
  1-dodecanoyl-sn-glycero-3-phosphocholine + hexadecanoyl-CoA = 1-dodecanoyl-2-hexadecanoyl-sn-glycero-3-phosphocholine + CoA [RHEA:37511]
  1-octadecanoyl-sn-glycero-3-phosphocholine + hexadecanoyl-CoA = 1-octadecanoyl-2-hexadecanoyl-sn-glycero-3-phosphocholine + CoA [RHEA:37527]
  1-hexadecanoyl-sn-glycero-3-phosphocholine + hexadecanoyl-CoA = 1,2-dihexadecanoyl-sn-glycero-3-phosphocholine + CoA [RHEA:35983]
  1-(9Z-octadecenoyl)-sn-glycero-3-phosphocholine + hexadecanoyl-CoA = 1-(9Z-octadecenoyl)-2-hexadecanoyl-sn-glycero-3-phosphocholine + CoA [RHEA:37383]
  1-O-hexadecyl-sn-glycero-3-phosphocholine + acetyl-CoA = 1-O-hexadecyl-2-acetyl-sn-glycero-3-phosphocholine + CoA [RHEA:37719]
  dodecanoyl-CoA + 1-hexadecanoyl-sn-glycero-3-phosphocholine = 1-hexadecanoyl-2-dodecanoyl-sn-glycero-3-phosphocholine + CoA [RHEA:37515]
  1-tetradecanoyl-sn-glycero-3-phosphocholine + hexadecanoyl-CoA = 1-tetradecanoyl-2-hexadecanoyl-sn-glycero-3-phosphocholine + CoA [RHEA:37655]
  (4Z,7Z,10Z,13Z,16Z,19Z)-docosahexaenoyl-CoA + 1-hexadecanoyl-sn-glycero-3-phosphocholine = 1-hexadecanoyl-2-(4Z,7Z,10Z,13Z,16Z,19Z-docosahexaenoyl)-sn-glycero-3-phosphocholine + CoA [RHEA:37475]
  a 1-acyl-sn-glycero-3-phosphocholine + hexadecanoyl-CoA = 1-acyl-2-hexadecanoyl-sn-glycero-3-phosphocholine + CoA [RHEA:37803]
  1-acyl-sn-glycero-3-phospho-(1'-sn-glycerol) + an acyl-CoA = a 1,2-diacyl-sn-glycero-3-phospho-(1'-sn-glycerol) + CoA [RHEA:33203]
  1-eicosanoyl-sn-glycero-3-phosphocholine + hexadecanoyl-CoA = 1-eicosanoyl-2-hexadecanoyl-sn-glycero-3-phosphocholine + CoA [RHEA:37843]
  1-O-octadecyl-sn-glycero-3-phosphocholine + hexadecanoyl-CoA = 1-O-octadecyl-2-hexadecanoyl-sn-glycero-3-phosphocholine + CoA [RHEA:37839]
  decanoyl-CoA + 1-hexadecanoyl-sn-glycero-3-phosphocholine = 1-hexadecanoyl-2-decanoyl-sn-glycero-3-phosphocholine + CoA [RHEA:37863]
  1-acyl-sn-glycero-3-phospho-(1'-sn-glycerol) + hexadecanoyl-CoA = 1-acyl-2-hexadecanoyl-sn-glycero-3-phospho-(1'-sn-glycerol) + CoA [RHEA:37807]
  1-hexadecanoyl-sn-glycero-3-phospho-(1'-sn-glycerol) + hexadecanoyl-CoA = 1,2-dihexadecanoyl-sn-glycero-3-phospho-(1'-sn-glycerol) + CoA [RHEA:35851]
  hexanoyl-CoA + 1-hexadecanoyl-sn-glycero-3-phosphocholine = 1-hexadecanoyl-2-hexanoyl-sn-glycero-3-phosphocholine + CoA [RHEA:37855]
  eicosanoyl-CoA + 1-hexadecanoyl-sn-glycero-3-phosphocholine = 1-hexadecanoyl-2-eicosanoyl-sn-glycero-3-phosphocholine + CoA [RHEA:43264]
  octanoyl-CoA + 1-hexadecanoyl-sn-glycero-3-phosphocholine = 1-hexadecanoyl-2-octanoyl-sn-glycero-3-phosphocholine + CoA [RHEA:37859]
  tetradecanoyl-CoA + 1-hexadecanoyl-sn-glycero-3-phosphocholine = 1-hexadecanoyl-2-tetradecanoyl-sn-glycero-3-phosphocholine + CoA [RHEA:37867]
  a 1-O-(1Z-alkenyl)-sn-glycero-3-phosphocholine + hexadecanoyl-CoA = 1-O-(1Z)-alkenyl-2-hexadecanoyl-sn-glycero-3-phosphocholine + CoA [RHEA:37819]
  a 1-acyl-sn-glycero-3-phosphate + hexadecanoyl-CoA = 1-acyl-2-hexadecanoyl-sn-glycero-3-phosphate + CoA [RHEA:33315]
  1-O-hexadecyl-sn-glycero-3-phosphocholine + hexadecanoyl-CoA = 1-O-hexadecyl-2-hexadecanoyl-sn-glycero-3-phosphocholine + CoA [RHEA:37811]
Member: phosphatidate phosphatase (EC 3.1.3.4); diacylglycerol diphosphate phosphatase (EC 3.6.1.75); 2-lysophosphatidate phosphatase (EC 3.1.3.106). Genes: D623_10010763 (S7N6M0)
  a 1,2-diacyl-sn-glycero-3-phosphate + H2O = a 1,2-diacyl-sn-glycerol + phosphate [RHEA:27429]
  sphing-4-enine 1-phosphate + H2O = sphing-4-enine + phosphate [RHEA:27518]
  a monoacyl-sn-glycero-3-phosphate + H2O = a monoacylglycerol + phosphate [RHEA:46736]
  N-(9Z-octadecenoyl)-ethanolamine phosphate + H2O = N-(9Z-octadecenoyl) ethanolamine + phosphate [RHEA:62160]
  1,2-di-(9Z-octadecenoyl)-sn-glycero-3-phosphate + H2O = 1,2-di-(9Z-octadecenoyl)-sn-glycerol + phosphate [RHEA:43244]
  N-(octanoyl)-sphing-4-enine-1-phosphate + H2O = N-octanoylsphing-4-enine + phosphate [RHEA:62040]
  (9Z)-octadecenoyl-sn-glycero-3-phosphate + H2O = (9Z-octadecenoyl)-glycerol + phosphate [RHEA:50884]
  an N-acylsphing-4-enine 1-phosphate + H2O = an N-acylsphing-4-enine + phosphate [RHEA:33743]
  1,2-dihexadecanoyl-sn-glycero-3-phosphate + H2O = 1,2-dihexadecanoyl-sn-glycerol + phosphate [RHEA:43236]
  1-(9Z-octadecenoyl)-sn-glycero-3-phosphate + H2O = 1-(9Z-octadecenoyl)-sn-glycerol + phosphate [RHEA:39835]
  a 1,2-diacyl-sn-glycerol 3-diphosphate + H2O = a 1,2-diacyl-sn-glycero-3-phosphate + phosphate + H(+) [RHEA:27449]
  a 1-acyl-sn-glycero-3-phosphate + H2O = a 1-acyl-sn-glycerol + phosphate [RHEA:33155]
  1-hexadecanoyl-2-(9Z-octadecenoyl)-sn-glycero-3-phosphate + H2O = 1-hexadecanoyl-2-(9Z-octadecenoyl)-sn-glycerol + phosphate [RHEA:41255]
Member: phosphatidate phosphatase (EC 3.1.3.4); diacylglycerol diphosphate phosphatase (EC 3.6.1.75). Genes: D623_10030478 (S7MD21)
  a 1,2-diacyl-sn-glycero-3-phosphate + H2O = a 1,2-diacyl-sn-glycerol + phosphate [RHEA:27429]
  1-(9Z-octadecenoyl)-sn-glycero-3-phosphate + H2O = 1-(9Z-octadecenoyl)-sn-glycerol + phosphate [RHEA:39835]
  a 1,2-diacyl-sn-glycerol 3-diphosphate + H2O = a 1,2-diacyl-sn-glycero-3-phosphate + phosphate + H(+) [RHEA:27449]
  1,2-dioctanoyl-sn-glycero-3-diphosphate + H2O = 1,2-dioctanoyl-sn-glycero-3-phosphate + phosphate + H(+) [RHEA:42856]
  1,2-dioctanoyl-sn-glycero-3-phosphate + H2O = 1,2-dioctanoyl-sn-glycerol + phosphate [RHEA:42860]
Other members. Genes: D623_10016240 (S7Q413)

Pathway: phospholipid metabolism (lipid metabolism) in Myotis brandtii.
